Cysteine biosynthesis in Rhodoluna lacicola MWH-Ta8

Genome GCF_000699505.1 (Actinomycetota); 2 of 8 orthologous groups present.

- CysE, Serine acetyltransferase (COG1045; EC 2.3.1.30): RHOLA_RS04840 (WP_038502777.1, 168 aa)
- CysK, Cysteine synthase (COG0031; EC 2.5.1.47): RHOLA_RS04835 (WP_038502774.1, 316 aa)
Not found in this genome: CysN (COG2895), MET3 (COG2046), CysC (COG0529), CysH (COG0175), CysJ (COG0369), CysI (COG0155)
